1380685.3 (emmamglass/ProbioticsAndWomensHealth): Terpenoid backbone biosynthesis
Organism: Kroppenstedtia pulmonis
15 reactions and 15 genes.
The model file names no subsystems; reactions are grouped by the subsystem or pathway that their identifiers have in BiGG, VMH, KEGG or MetaCyc, so a group may be only a fragment of its pathway.
Identifiers like kpul:GXN76_00455 are KEGG genes, often of other species, which seem to stand in for this genome's matching genes.

1. Cdp-Me Kinase (rxn27525_c), EC 2.7.1.148
   4--cytidine5-diphospho-2-C-methyl-D-erythritol + ATP <=> 2-phospho-4--cytidine5-diphospho-2-C-methyl-D-erythritol + ADP + H+  (cytosol)
   Genes: kpul:GXN76_00455

2. (E)-4-hydroxy-3-methylbut-2-en-1-yl-diphosphate:oxidized ferredoxin (rxn32619_c), EC 1.17.7.1
   2-C-methyl-D-erythritol2-4-cyclodiphosphate + 2 Reducedferredoxin + 2 H+ <=> 1-Hydroxy-2-methyl-2-butenyl 4-diphosphate + 2 Oxidizedferredoxin + H2O  (cytosol)
   Genes: kpul:GXN76_10385 or azz:DEW08_08080

3. (E)-4-hydroxy-3-methylbut-2-en-1-yl diphosphate reductase (rxn26481_c), EC 1.17.1.2
   NADH + H+ + 1-Hydroxy-2-methyl-2-butenyl 4-diphosphate => H2O + NAD + DMAPP  (cytosol)
   Genes: mtho:MOTHE_c13140 or sth:STH1670 or kpul:GXN76_01870

4. Isopentenylpyrophosphate Isomerase (rxn19936_c), EC 5.3.3.2
   Isopentenyldiphosphate <=> DMAPP  (cytosol)
   Genes: kpul:GXN76_05115

5. (2E,6E)-farnesyl diphosphate synthetase (rxn38135_c), EC 2.5.1.1
   Isopentenyldiphosphate + DMAPP => PPi + H+ + Geranyldiphosphate  (cytosol)
   Genes: kpul:GXN76_06880

6. (2E,6E)-farnesyl diphosphate synthase (rxn38104_c), EC 2.5.1.10
   Geranyldiphosphate + Isopentenyldiphosphate => Farnesyldiphosphate + PPi + H+  (cytosol)
   Genes: kpul:GXN76_06880

7. Trans,Trans-Farnesyl-Diphosphate:Isopentenyl-Diphosphate Farnesyltranstransferase (rxn38099_c), EC 2.5.1.29
   Isopentenyldiphosphate + Farnesyldiphosphate => Geranylgeranyl diphosphate + PPi + H+  (cytosol)
   Genes: kpul:GXN76_06880

8. Heppp Synthase (rxn29019_c), EC 2.5.1.30
   4 Isopentenyldiphosphate + Farnesyldiphosphate => all-trans-Heptaprenyl diphosphate + 4 PPi + 4 H+  (cytosol)
   Genes: kpul:GXN76_07450 or kpul:GXN76_07440

9. (E)-4-hydroxy-3-methylbut-2-en-1-yl diphosphate reductase (rxn19956_c), EC 1.17.1.2
   NADPH + H+ + 1-Hydroxy-2-methyl-2-butenyl 4-diphosphate => H2O + NADP + Isopentenyldiphosphate  (cytosol)
   Genes: mtho:MOTHE_c13140 or sth:STH1670 or kpul:GXN76_01870

10. Di-Trans,Poly-Cis-Decaprenyl-Diphosphate:Isopentenyl-Diphosphate (rxn32376_c), EC 2.5.1.31
   trans,trans,cis-Geranylgeranyl diphosphate + 7 Isopentenyldiphosphate => Bactoprenyl diphosphate + 7 PPi + 7 H+  (cytosol)
   Genes: kpul:GXN76_08830

11. Isopentenyl Phosphate Kinase (rxn20839_c), EC 2.7.4.-, 2.7.4.26
   Isopentenyl phosphate + ATP + H+ <=> ADP + Isopentenyldiphosphate  (cytosol)

12. Protein-S Isoprenylcysteine O-Methyltransferase (rxn33099_c), EC 2.1.1.100
   Protein C-terminal S-farnesyl-L-cysteine + S-Adenosyl-L-methionine <=> Protein C-terminal S-farnesyl-L-cysteine methyl ester + S-Adenosyl-homocysteine  (cytosol)
   Genes: xom:XOO0023

13. 1-Deoxy-D-xylulose-5-phosphate isomeroreductase (rxn19646_c), EC 1.1.1.267
   2-C-methyl-D-erythritol4-phosphate + NADP <=> NADPH + H+ + 1-deoxy-D-xylulose5-phosphate  (cytosol)
   Genes: kpul:GXN76_08820 or psim:KR76_10670

14. 2-C-methyl-D-erythritol 2,4-cyclodiphosphate synthase (rxn28646_c), EC 4.6.1.12
   CMP + 2-C-methyl-D-erythritol2-4-cyclodiphosphate => 2-phospho-4--cytidine5-diphospho-2-C-methyl-D-erythritol  (cytosol)
   Genes: kpul:GXN76_14980

15. (R)-Mevalonate:NAD+ oxidoreductase (CoA-acetylating) (rxn01500_c), EC 1.1.1.88
   Mevalonic acid + 2 NAD + CoA <=> 2 NADH + 2 H+ + HMG-CoA  (cytosol)

Genes: kpul:GXN76_00455, kpul:GXN76_05115, kpul:GXN76_06880, kpul:GXN76_10385, azz:DEW08_08080, kpul:GXN76_08830, xom:XOO0023, mtho:MOTHE_c13140, sth:STH1670, kpul:GXN76_01870, kpul:GXN76_07450, kpul:GXN76_07440, kpul:GXN76_08820, psim:KR76_10670, kpul:GXN76_14980